Organism: Shewanella denitrificans OS217. Proteins placed by automatic annotation (unreviewed entries).

Sub-pathway: D-ribose 5-phosphate from beta-D-ribopyranose
Step 2 of 2: ribokinase (EC 2.7.1.15). Genes: rbsK (Sden_0939, Q12QP9)
  D-ribose + ATP = D-ribose 5-phosphate + ADP + H(+) [RHEA:13697]

Pathway: D-ribose degradation (carbohydrate metabolism) in Shewanella denitrificans OS217.
